# Pyruvate metabolism - Mariniblastus fucicola
KEGG pathway mff00620
Organism: Mariniblastus fucicola (Prokaryotes > Bacteria > Planctomycetota > Mariniblastus)
Projected from a reference pathway through KEGG orthologs, so not all of it need apply to this organism.
Class: Metabolism > Carbohydrate metabolism

[Pyruvate oxidation, pyruvate => acetyl-CoA (module M00307, complete in this genome)]
1) Pyruvate + Thiamin diphosphate => 2-(alpha-Hydroxyethyl)thiamine diphosphate. Pyruvate + Thiamin diphosphate <=> 2-(alpha-Hydroxyethyl)thiamine diphosphate + CO2 (R00014, EC 1.2.4.1). Catalysed by pyruvate dehydrogenase E1 component: aceE (MFFC18_29490).
2) 2-(alpha-Hydroxyethyl)thiamine diphosphate + Enzyme N6-(lipoyl)lysine <=> [Dihydrolipoyllysine-residue acetyltransferase] S-acetyldihydrolipoyllysine + Thiamin diphosphate (R03270, EC 1.2.4.1). Catalysed by pyruvate dehydrogenase E1 component: aceE.
3) [Dihydrolipoyllysine-residue acetyltransferase] S-acetyldihydrolipoyllysine <=> Acetyl-CoA + Enzyme N6-(dihydrolipoyl)lysine. Acetyl-CoA + Enzyme N6-(dihydrolipoyl)lysine <=> CoA + [Dihydrolipoyllysine-residue acetyltransferase] S-acetyldihydrolipoyllysine (R02569, EC 2.3.1.12). Catalysed by pyruvate dehydrogenase E2 component (dihydrolipoyllysine-residue acetyltransferase): pdhC_2 (MFFC18_29500).
- Alternative to steps 1-3: Pyruvate => Acetyl-CoA. Pyruvate + CoA + NAD+ <=> Acetyl-CoA + CO2 + NADH + H+ (R00209, EC 1.2.1.104). Catalysed by pyruvate dehydrogenase E1 component: aceE; dihydrolipoyl dehydrogenase: lpdA (MFFC18_10780), lpd (MFFC18_16400); pyruvate dehydrogenase E2 component (dihydrolipoyllysine-residue acetyltransferase): pdhC_2. Alternatively: 2 Reduced ferredoxin + Acetyl-CoA + CO2 + 2 H+ <=> 2 Oxidized ferredoxin + Pyruvate + CoA (R01196, EC 1.2.7.11). Catalysed by 2-oxoglutarate/2-oxoacid ferredoxin oxidoreductase subunit alpha: korA (MFFC18_36060); 2-oxoglutarate/2-oxoacid ferredoxin oxidoreductase subunit beta: korB (MFFC18_36070).
4) Enzyme N6-(dihydrolipoyl)lysine <=> Enzyme N6-(lipoyl)lysine. Enzyme N6-(dihydrolipoyl)lysine + NAD+ <=> Enzyme N6-(lipoyl)lysine + NADH + H+ (R07618, EC 1.8.1.4). Catalysed by dihydrolipoyl dehydrogenase: lpdA, lpd.

[CAM (Crassulacean acid metabolism), dark (module M00168, complete in this genome)]
1) Phosphoenolpyruvate + CO2 => Oxaloacetate. Orthophosphate + Oxaloacetate <=> H2O + Phosphoenolpyruvate + CO2 (R00345, EC 4.1.1.31). Catalysed by phosphoenolpyruvate carboxylase: ppc (MFFC18_35080).
2) Oxaloacetate <=> (S)-Malate. (S)-Malate + NAD+ <=> Oxaloacetate + NADH + H+ (R00342, EC 1.1.1.37). Catalysed by malate dehydrogenase: mdh (MFFC18_44480).

[Further reactions]
- Pyruvate <=> Phosphoenolpyruvate. ATP + Pyruvate + Orthophosphate <=> AMP + Phosphoenolpyruvate + Diphosphate (R00206, EC 2.7.9.1). Catalysed by pyruvate, orthophosphate dikinase: ppdK (MFFC18_06910).
- Acetyl phosphate <=> Acetate. ATP + Acetate <=> ADP + Acetyl phosphate (R00315, EC 2.7.2.1). Catalysed by acetate kinase: ackA (MFFC18_25170).
- Phosphoenolpyruvate => Pyruvate. ATP + Pyruvate <=> ADP + Phosphoenolpyruvate (R00200, EC 2.7.1.40). Catalysed by pyruvate kinase: pyk (MFFC18_46780).
- Acetyl phosphate => Acetate. Acetyl phosphate + H2O <=> Acetate + Orthophosphate (R00317, EC 3.6.1.7). Catalysed by acylphosphatase: acyP (MFFC18_24170).
- Acetate <=> Acetyl adenylate. ATP + Acetate <=> Diphosphate + Acetyl adenylate (R00316, EC 6.2.1.1). Catalysed by acetyl-CoA synthetase: acsA (MFFC18_16030), acs_2 (MFFC18_30940).
- Acetyl adenylate <=> Acetyl-CoA. Acetyl adenylate + CoA <=> AMP + Acetyl-CoA (R00236, EC 6.2.1.1). Catalysed by acetyl-CoA synthetase: acsA, acs_2.
- Acetyl-CoA => Acetoacetyl-CoA. 2 Acetyl-CoA <=> CoA + Acetoacetyl-CoA (R00238, EC 2.3.1.9). Catalysed by acetyl-CoA C-acetyltransferase: thlA (MFFC18_10900).
- Acetyl-CoA => Malonyl-CoA. ATP + Acetyl-CoA + HCO3- <=> ADP + Orthophosphate + Malonyl-CoA (R00742, EC 6.4.1.2). Catalysed by acetyl-CoA carboxylase, biotin carboxylase subunit: accC (MFFC18_31270); acetyl-CoA carboxylase carboxyl transferase subunit alpha: accA (MFFC18_41950); acetyl-CoA carboxylase carboxyl transferase subunit beta: accD (MFFC18_13300); acetyl-CoA carboxylase biotin carboxyl carrier protein: accB (MFFC18_31260).
- Acetyl-CoA => alpha-Isopropylmalate. alpha-Isopropylmalate + CoA <=> Acetyl-CoA + 3-Methyl-2-oxobutanoic acid + H2O (R01213, EC 2.3.3.13). Catalysed by 2-isopropylmalate synthase: leuA (MFFC18_27450).
- Oxaloacetate <=> Phosphoenolpyruvate. ATP + Oxaloacetate <=> ADP + Phosphoenolpyruvate + CO2 (R00341, EC 4.1.1.49). Catalysed by phosphoenolpyruvate carboxykinase (ATP): pckA (MFFC18_12020).
- Phosphoenolpyruvate => Pyruvate. Nucleoside triphosphate + Pyruvate <=> NDP + Phosphoenolpyruvate (R02320, EC 2.7.1.40). Catalysed by pyruvate kinase: pyk.
- Oxaloacetate <=> Phosphoenolpyruvate. Diphosphate + Oxaloacetate <=> Orthophosphate + Phosphoenolpyruvate + CO2 (R00346, EC 4.1.1.38). Catalysed by phosphoenolpyruvate carboxykinase (diphosphate): MFFC18_05900.
- (S)-Malate <=> Fumarate. (S)-Malate <=> Fumarate + H2O (R01082, EC 4.2.1.2). Catalysed by fumarate hydratase, class II: fumC (MFFC18_13770).
- (S)-Lactate => Pyruvate. (S)-Lactate + 2 Ferricytochrome c <=> Pyruvate + 2 Ferrocytochrome c + 2 H+ (R00196, EC 1.1.2.3). Catalysed by L-lactate dehydrogenase (cytochrome): lldD (MFFC18_12920).
- Ethanol <=> Acetaldehyde. Ethanol + NADP+ <=> Acetaldehyde + NADPH + H+ (R00746, EC 1.1.1.2). Catalysed by alcohol dehydrogenase (NADP+): dkgA_1 (MFFC18_27540); alcohol/geraniol dehydrogenase (NADP+): ahr (MFFC18_48760).
- Acetaldehyde <=> Acetate. Acetaldehyde + NAD+ + H2O <=> Acetate + NADH + H+ (R00710, EC 1.2.1.3). Catalysed by aldehyde dehydrogenase (NAD+): aldA (MFFC18_28880).
- Ethanol <=> Acetaldehyde. Ethanol + NAD+ <=> Acetaldehyde + NADH + H+ (R00754, EC 1.1.1.1). Catalysed by alcohol dehydrogenase, propanol-preferring: MFFC18_15010.
- (R)-S-Lactoylglutathione => (R)-Lactate. (R)-S-Lactoylglutathione + H2O <=> Glutathione + (R)-Lactate (R01736, EC 3.1.2.6). Catalysed by hydroxyacylglutathione hydrolase: MFFC18_40560, blh (MFFC18_36370).
- (R)-S-Lactoylglutathione <=> Methylglyoxal. (R)-S-Lactoylglutathione <=> Glutathione + Methylglyoxal (R02530, EC 4.4.1.5). Catalysed by lactoylglutathione lyase: MFFC18_03210, MFFC18_16690, MFFC18_19130, MFFC18_19300.

[Modules complete in this genome]
- CAM (Crassulacean acid metabolism), dark (M00168)
- Pyruvate oxidation, pyruvate => acetyl-CoA (M00307)
